# Vitamin B6 metabolism - Haemophilus seminalis
KEGG pathway hsem00750
Organism: Haemophilus seminalis (Prokaryotes > Bacteria > other Gammaproteobacteria > Haemophilus)
The steps and any description are KEGG's general ones. This genome's genes are matched to them by orthology.
Class: Metabolism > Metabolism of cofactors and vitamins

[Reactions]
2-Oxo-3-hydroxy-4-phosphobutanoate <=> O-Phospho-4-hydroxy-L-threonine. O-Phospho-4-hydroxy-L-threonine + 2-Oxoglutarate <=> 2-Oxo-3-hydroxy-4-phosphobutanoate + L-Glutamate (R05085, EC 2.6.1.52). Catalysed by phosphoserine aminotransferase: serC (L3077_05165).
Pyridoxine phosphate => Pyridoxal phosphate. Pyridoxine phosphate + Oxygen <=> Hydrogen peroxide + Pyridoxal phosphate (R00278, EC 1.4.3.5). Catalysed by pyridoxamine 5'-phosphate oxidase: pdxH (L3077_04215).
O-Phospho-4-hydroxy-L-threonine => 4-Hydroxy-L-threonine. O-Phospho-4-hydroxy-L-threonine + H2O <=> 4-Hydroxy-L-threonine + Orthophosphate (R05086, EC 4.2.3.1). Catalysed by threonine synthase: thrC (L3077_08755).
Pyridoxal => Pyridoxal phosphate. ATP + Pyridoxal <=> ADP + Pyridoxal phosphate (R00174, EC 2.7.1.35). Catalysed by pyridoxine kinase: pdxY (L3077_03920).
Pyridoxal phosphate => Pyridoxal. Pyridoxal phosphate + H2O <=> Pyridoxal + Orthophosphate (R00173, EC 3.1.3.74). Catalysed by sugar-phosphatase / pyridoxal phosphatase: L3077_02145.
Pyridoxine <=> Pyridoxal. Pyridoxine + Oxygen <=> Pyridoxal + Hydrogen peroxide (R01711, EC 1.4.3.5). Catalysed by pyridoxamine 5'-phosphate oxidase: pdxH.
Pyridoxine => Pyridoxine phosphate. ATP + Pyridoxine <=> ADP + Pyridoxine phosphate (R01909, EC 2.7.1.35). Catalysed by pyridoxine kinase: pdxY.
Pyridoxine phosphate => Pyridoxine. Pyridoxine + Orthophosphate <=> Pyridoxine phosphate + H2O (R01911, EC 3.1.3.74). Catalysed by sugar-phosphatase / pyridoxal phosphatase: L3077_02145.
Pyridoxamine phosphate => Pyridoxal phosphate. Pyridoxamine phosphate + H2O + Oxygen <=> Pyridoxal phosphate + Ammonia + Hydrogen peroxide (R00277, EC 1.4.3.5). Catalysed by pyridoxamine 5'-phosphate oxidase: pdxH.
Pyridoxamine <=> Pyridoxal. Pyridoxamine + H2O + Oxygen <=> Pyridoxal + Ammonia + Hydrogen peroxide (R01710, EC 1.4.3.5). Catalysed by pyridoxamine 5'-phosphate oxidase: pdxH.
Pyridoxamine => Pyridoxamine phosphate. ATP + Pyridoxamine <=> ADP + Pyridoxamine phosphate (R02493, EC 2.7.1.35). Catalysed by pyridoxine kinase: pdxY.
